Organism: Chlamydomonas reinhardtii
Source: MapMan bin assignment (MapMan 3, JGI v5.5)

Genes assigned to this bin (3):
- CHLRE_17g732802v5 (uncharacterized protein)
- CHLRE_12g549450v5 (uncharacterized protein)
- CHLRE_02g091200v5 (uncharacterized protein)

MapMan bin: amino acid metabolism > degradation > aromatic aa > tyrosine
Identifier: 13.2.6.2
Parent bin: amino acid metabolism > degradation > aromatic aa
